Organism: Corchorus olitorius

Inferred computationally, by protein orthology, from the curated rice pathway; names of forms and residue numbers follow that pathway's proteins.

Steps, following the curated links (steps without a link are placed after those that make their inputs):

(1) (4alpha)-methyl-(5alpha)-ergosta-8,14,24(28)-trien-3beta-ol+NADPH->4alpha-methylfecosterol+NADP+
Inputs: (4alpha)-methyl-(5alpha)-ergosta-8,14,24(28)-trien-3beta-ol + NADPH
Outputs: 4alpha-methylfecosterol + NADP+
Takes place in: cytosol
Enzyme or catalyst: A0A1R3HD81, Delta14-sterol reductase activity (EC 1.3.1.70)
Next: step 2

(2) 4alpha-methylfecosterol->24-methylenelophenol
Inputs: 4alpha-methylfecosterol
Outputs: 24-methylenelophenol
Takes place in: cytosol
Enzyme or catalyst: A0A1R3KMT0, cholestenol delta-isomerase activity (EC 5.3.3.5)
Where:
  24-methylenelophenol = 24-methylidenelophenol
Next: step 3

(3) 24-methylenesterol C-methyltransferase
Inputs: 24-methylenelophenol + AdoMet
Outputs: 24-ethylidenelophenol + AdoHcy
Takes place in: cytosol
Enzyme or catalyst: A0A1R3HYS6, 24-methylenesterol C-methyltransferase activity (EC 2.1.1.143)
Where:
  AdoMet = S-adenosyl-L-methionine zwitterion
  24-ethylidenelophenol = (Z)-24-ethylidenelophenol
  AdoHcy = S-adenosyl-L-homocysteine zwitterion

(4) Farnesyl-diphosphate farnesyltransferase
Inputs: FAPP
Outputs: PPi + PSQPP
Takes place in: cytosol
Enzyme or catalyst: A0A1R3GRE0, obsolete farnesyl-diphosphate farnesyltransferase activity (EC 2.5.1.21)
Where:
  FAPP = 2-trans,6-trans-farnesyl diphosphate(3-)
  PSQPP = presqualene diphosphate
Next: step 5

(5) presqualene diphosphate+NAD(P)H->squalene+NAD(P)++diphosphate
Inputs: PSQPP + NAD(P)H
Outputs: SQNE + NAD(P)+ + PPi
Takes place in: cytosol
Enzyme or catalyst: A0A1R3GRE0, obsolete farnesyl-diphosphate farnesyltransferase activity (EC 2.5.1.21)
Where:
  NAD(P)H = any of NADH, NADPH
  SQNE = squalene
  NAD(P)+ = any of NAD+, NADP+

(6) Cycloartenol synthase
Inputs: SQOX
Outputs: cycloartenol
Takes place in: cytosol
Enzyme or catalyst: Cycloartenol synthase., cycloartenol synthase activity (EC 5.4.99.8)
Where:
  SQOX = (S)-2,3-epoxysqualene
  Cycloartenol synthase. = any of A0A1R3HV85, Homologues of cycloartenol synthase (LOC_OS11G18340.1)
  Homologues of cycloartenol synthase (LOC_OS11G18340.1) = any of A0A1R3HKM8, A0A1R3H7I7, A0A1R3L3W1, A0A1R3I5W6
Next: step 7

(7) S-adenosyl-L-methionine+cycloartenol->S-adenosyl-L-homocysteine+24-methylenecycloartenol
Inputs: AdoMet + cycloartenol
Outputs: AdoHcy + 24-methylenecycloartenol
Takes place in: cytosol
Enzyme or catalyst: Homologues of cycloartenol-C-24-methyltransferase 1 (LOC_OS07G10600.1), sterol 24-C-methyltransferase activity (EC 2.1.1.41)
Where:
  Homologues of cycloartenol-C-24-methyltransferase 1 (LOC_OS07G10600.1) = any of A0A1R3KSJ4, A0A1R3HMA8, A0A1R3HMD0

(8) Cycloeucalenol cycloisomerase
Inputs: cycloeucalenol
Outputs: obtusifoliol
Takes place in: cytosol
Enzyme or catalyst: A0A1R3HN53, cycloeucalenol cycloisomerase activity (EC 5.5.1.9)

Genes (13): A0A1R3GRE0, A0A1R3H7I7, A0A1R3HD81, A0A1R3HKM8, A0A1R3HMA8, A0A1R3HMD0, A0A1R3HN53, A0A1R3HV85, A0A1R3HYS6, A0A1R3I5W6, A0A1R3KMT0, A0A1R3KSJ4, A0A1R3L3W1

These steps make up the pathway: Sterol biosynthesis
Plant Reactome R-COL-1119370; GO: sterol biosynthetic process (GO:0016126)

Parent pathway: Secondary metabolism